AGORA2 Bacteroides thetaiotaomicron ERR1022459: Fatty acid synthesis
Organism: Bacteroides thetaiotaomicron ERR1022459
110 reactions and 10 genes.

1. 10-methyl-trans-undec-2-enoyl-ACPNAD+ oxidoreductase (A-specific) (EAR10M11x), EC 1.3.1.9
   10-methyl-trans-undec-2-enoyl-ACP + proton + Nicotinamide adenine dinucleotide - reduced => 10-methyl-undecanoyl-ACP + Nicotinamide adenine dinucleotide  (cytosol)
   Genes: ERR1022459.contigs.RAST.CDS.3164

2. 10-methyl-undecanoyl-ACPmalonyl-[acyl-carrier-protein] C-acyltransferase (decarboxylating) (3OAS10M11), EC 2.3.1.41
   10-methyl-undecanoyl-ACP + proton + Malonyl-[acyl-carrier protein] => 12-methyl-3-oxo-tridecanoyl-ACP + acyl carrier protein + Carbon dioxide  (cytosol)
   Genes: (ERR1022459.contigs.RAST.CDS.2193 or ERR1022459.contigs.RAST.CDS.4083) and ERR1022459.contigs.RAST.CDS.865

3. 12-methyl-3-oxo-tridecanoyl-ACPNADP+ oxidoreductase (3OAR12M13), EC 1.1.1.100
   12-methyl-3-oxo-tridecanoyl-ACP + proton + Nicotinamide adenine dinucleotide phosphate - reduced <=> 12-methyl-3-hydroxy-tridecanoyl-ACP + Nicotinamide adenine dinucleotide phosphate  (cytosol)
   Genes: ERR1022459.contigs.RAST.CDS.3370

4. Fatty-acyl-ACP synthase (n-C14:0ACP), reversed (FAS140ACPrev)
   acyl carrier protein + Carbon dioxide + Water + Myristoyl-ACP (n-C14:0ACP) + 2 Nicotinamide adenine dinucleotide phosphate => Dodecanoyl-ACP (n-C12:0ACP) + 3 proton + Malonyl-[acyl-carrier protein] + 2 Nicotinamide adenine dinucleotide phosphate - reduced  (cytosol)

5. 3-oxoacyl-[acyl-carrier-protein] synthase (n-C14:0) (3OAS140), EC 2.3.1.41
   Dodecanoyl-ACP (n-C12:0ACP) + proton + Malonyl-[acyl-carrier protein] => 3-Oxotetradecanoyl-[acyl-carrier protein] + acyl carrier protein + Carbon dioxide  (cytosol)
   Genes: (ERR1022459.contigs.RAST.CDS.4083 or ERR1022459.contigs.RAST.CDS.2193) and ERR1022459.contigs.RAST.CDS.865

6. 3-oxoacyl-[acyl-carrier-protein] reductase (n-C14:0) (3OAR140), EC 1.1.1.100
   3-Oxotetradecanoyl-[acyl-carrier protein] + proton + Nicotinamide adenine dinucleotide phosphate - reduced <=> (R)-3-Hydroxytetradecanoyl-[acyl-carrier protein] + Nicotinamide adenine dinucleotide phosphate  (cytosol)
   Genes: ERR1022459.contigs.RAST.CDS.3370

7. 3-hydroxyacyl-[acyl-carrier-protein] dehydratase (n-C14:0) (3HAD140), EC 4.2.1.59
   (R)-3-Hydroxytetradecanoyl-[acyl-carrier protein] => Water + trans-Tetradec-2-enoyl-[acyl-carrier protein]  (cytosol)

8. enoyl-[acyl-carrier-protein] reductase (NADH) (n-C14:0) (EAR140x), EC 1.3.1.9
   proton + Nicotinamide adenine dinucleotide - reduced + trans-Tetradec-2-enoyl-[acyl-carrier protein] => Myristoyl-ACP (n-C14:0ACP) + Nicotinamide adenine dinucleotide  (cytosol)
   Genes: ERR1022459.contigs.RAST.CDS.3164

9. 3-oxoacyl-[acyl-carrier-protein] synthase (n-C16:0) (3OAS160), EC 2.3.1.41
   proton + Malonyl-[acyl-carrier protein] + Myristoyl-ACP (n-C14:0ACP) => 3-Oxohexadecanoyl-[acyl-carrier protein] + acyl carrier protein + Carbon dioxide  (cytosol)
   Genes: (ERR1022459.contigs.RAST.CDS.2193 or ERR1022459.contigs.RAST.CDS.4083) and ERR1022459.contigs.RAST.CDS.865

10. 3-oxoacyl-[acyl-carrier-protein] reductase (n-C16:0) (3OAR160), EC 1.1.1.100
   3-Oxohexadecanoyl-[acyl-carrier protein] + proton + Nicotinamide adenine dinucleotide phosphate - reduced <=> R-3-hydroxypalmitoyl-[acyl-carrier protein] + Nicotinamide adenine dinucleotide phosphate  (cytosol)
   Genes: ERR1022459.contigs.RAST.CDS.3370

11. 3-hydroxyacyl-[acyl-carrier-protein] dehydratase (n-C16:0) (3HAD160), EC 4.2.1.59
   R-3-hydroxypalmitoyl-[acyl-carrier protein] => Water + trans-Hexadec-2-enoyl-[acyl-carrier protein]  (cytosol)

12. enoyl-[acyl-carrier-protein] reductase (NADH) (n-C16:0) (EAR160x), EC 1.3.1.9
   proton + Nicotinamide adenine dinucleotide - reduced + trans-Hexadec-2-enoyl-[acyl-carrier protein] => Nicotinamide adenine dinucleotide + Palmitoyl-ACP (n-C16:0ACP)  (cytosol)
   Genes: ERR1022459.contigs.RAST.CDS.3164

13. 3-oxoacyl-[acyl-carrier-protein] synthase (n-C18:0) (3OAS180), EC 2.3.1.41
   proton + Malonyl-[acyl-carrier protein] + Palmitoyl-ACP (n-C16:0ACP) => 3-Oxooctadecanoyl-[acyl-carrier protein] + acyl carrier protein + Carbon dioxide  (cytosol)
   Genes: ERR1022459.contigs.RAST.CDS.865 and (ERR1022459.contigs.RAST.CDS.2193 or ERR1022459.contigs.RAST.CDS.4083)

14. 3-oxoacyl-[acyl-carrier-protein] reductase (n-C18:0) (3OAR180), EC 1.1.1.100
   3-Oxooctadecanoyl-[acyl-carrier protein] + proton + Nicotinamide adenine dinucleotide phosphate - reduced <=> (R)-3-Hydroxyoctadecanoyl-[acyl-carrier protein] + Nicotinamide adenine dinucleotide phosphate  (cytosol)
   Genes: ERR1022459.contigs.RAST.CDS.3370

15. 3-hydroxyacyl-[acyl-carrier-protein] dehydratase (n-C18:0) (3HAD180), EC 4.2.1.59
   (R)-3-Hydroxyoctadecanoyl-[acyl-carrier protein] => Water + trans-octadec-2-enoyl-[acyl-carrier protein]  (cytosol)

16. enoyl-[acyl-carrier-protein] reductase (NADH) (n-C18:0) (EAR180x), EC 1.3.1.9
   proton + Nicotinamide adenine dinucleotide - reduced + trans-octadec-2-enoyl-[acyl-carrier protein] => Nicotinamide adenine dinucleotide + Octadecanoyl-ACP (n-C18:0ACP)  (cytosol)
   Genes: ERR1022459.contigs.RAST.CDS.3164

17. 3-oxoacyl-[acyl-carrier-protein] synthase (n-C10:0) (3OAS100), EC 2.3.1.41
   proton + Malonyl-[acyl-carrier protein] + Octanoyl-ACP (n-C8:0ACP) => 3-Oxodecanoyl-[acyl-carrier protein] + acyl carrier protein + Carbon dioxide  (cytosol)
   Genes: (ERR1022459.contigs.RAST.CDS.2193 or ERR1022459.contigs.RAST.CDS.4083) and ERR1022459.contigs.RAST.CDS.865

18. 3-oxoacyl-[acyl-carrier-protein] reductase (n-C10:0) (3OAR100), EC 1.1.1.100
   3-Oxodecanoyl-[acyl-carrier protein] + proton + Nicotinamide adenine dinucleotide phosphate - reduced <=> (R)-3-Hydroxydecanoyl-[acyl-carrier protein] + Nicotinamide adenine dinucleotide phosphate  (cytosol)
   Genes: ERR1022459.contigs.RAST.CDS.3370

19. 3-hydroxyacyl-[acyl-carrier-protein] dehydratase (n-C10:0) (3HAD100), EC 4.2.1.59
   (R)-3-Hydroxydecanoyl-[acyl-carrier protein] => Water + trans-Dec-2-enoyl-[acyl-carrier protein]  (cytosol)

20. enoyl-[acyl-carrier-protein] reductase (NADH) (n-C10:0) (EAR100x), EC 1.3.1.9
   proton + Nicotinamide adenine dinucleotide - reduced + trans-Dec-2-enoyl-[acyl-carrier protein] => Decanoyl-ACP (n-C10:0ACP) + Nicotinamide adenine dinucleotide  (cytosol)
   Genes: ERR1022459.contigs.RAST.CDS.3164

21. 3-oxoacyl-[acyl-carrier-protein] synthase (n-C12:0) (3OAS120), EC 2.3.1.41
   Decanoyl-ACP (n-C10:0ACP) + proton + Malonyl-[acyl-carrier protein] => 3-Oxododecanoyl-[acyl-carrier protein] + acyl carrier protein + Carbon dioxide  (cytosol)
   Genes: (ERR1022459.contigs.RAST.CDS.4083 or ERR1022459.contigs.RAST.CDS.2193) and ERR1022459.contigs.RAST.CDS.865

22. 3-oxoacyl-[acyl-carrier-protein] reductase (n-C12:0) (3OAR120), EC 1.1.1.100
   3-Oxododecanoyl-[acyl-carrier protein] + proton + Nicotinamide adenine dinucleotide phosphate - reduced <=> (R)-3-Hydroxydodecanoyl-[acyl-carrier protein] + Nicotinamide adenine dinucleotide phosphate  (cytosol)
   Genes: ERR1022459.contigs.RAST.CDS.3370

23. 3-hydroxyacyl-[acyl-carrier-protein] dehydratase (n-C12:0) (3HAD120), EC 4.2.1.59
   (R)-3-Hydroxydodecanoyl-[acyl-carrier protein] => Water + trans-Dodec-2-enoyl-[acyl-carrier protein]  (cytosol)

24. enoyl-[acyl-carrier-protein] reductase (NADH) (n-C12:0) (EAR120x), EC 1.3.1.9
   proton + Nicotinamide adenine dinucleotide - reduced + trans-Dodec-2-enoyl-[acyl-carrier protein] => Dodecanoyl-ACP (n-C12:0ACP) + Nicotinamide adenine dinucleotide  (cytosol)
   Genes: ERR1022459.contigs.RAST.CDS.3164

25. 10-methyl-dodecanoyl-ACPmalonyl-[acyl-carrier-protein] C-acyltransferase (decarboxylating) (3OAS10M12), EC 2.3.1.41
   10-methyl-dodecanoyl-ACP + proton + Malonyl-[acyl-carrier protein] => 12-methyl-3-oxo-tetra-decanoyl-ACP + acyl carrier protein + Carbon dioxide  (cytosol)
   Genes: (ERR1022459.contigs.RAST.CDS.4083 or ERR1022459.contigs.RAST.CDS.2193) and ERR1022459.contigs.RAST.CDS.865

26. 12-methyl-3-oxo-tetra-decanoyl-ACPNADP+ oxidoreductase (3OAR12M14), EC 1.1.1.100
   12-methyl-3-oxo-tetra-decanoyl-ACP + proton + Nicotinamide adenine dinucleotide phosphate - reduced <=> 12-methyl-3-hydroxy-tetra-decanoyl-ACP + Nicotinamide adenine dinucleotide phosphate  (cytosol)
   Genes: ERR1022459.contigs.RAST.CDS.3370

27. 12-methyl-3-hydroxy-tetra-decanoyl-ACP hydro-lyase (3HAD12M14), EC 4.2.1.59
   12-methyl-3-hydroxy-tetra-decanoyl-ACP => 12-methyl-trans-tetra-dec-2-enoyl-ACP + Water  (cytosol)

28. 12-methyl-trans-tetra-dec-2-enoyl-ACPNAD+ oxidoreductase (A-specific) (EAR12M14x), EC 1.3.1.9
   12-methyl-trans-tetra-dec-2-enoyl-ACP + proton + Nicotinamide adenine dinucleotide - reduced => 12-methyl-tetra-decanoyl-ACP + Nicotinamide adenine dinucleotide  (cytosol)
   Genes: ERR1022459.contigs.RAST.CDS.3164

29. 12-methyl-tetra-decanoyl-ACPmalonyl-[acyl-carrier-protein] C-acyltransferase (decarboxylating) (3OAS12M14), EC 2.3.1.41
   12-methyl-tetra-decanoyl-ACP + proton + Malonyl-[acyl-carrier protein] => 14-methyl-3-oxo-hexa-decanoyl-ACP + acyl carrier protein + Carbon dioxide  (cytosol)
   Genes: (ERR1022459.contigs.RAST.CDS.4083 or ERR1022459.contigs.RAST.CDS.2193) and ERR1022459.contigs.RAST.CDS.865

30. 14-methyl-3-oxo-hexa-decanoyl-ACPNADP+ oxidoreductase (3OAR14M16), EC 1.1.1.100
   14-methyl-3-oxo-hexa-decanoyl-ACP + proton + Nicotinamide adenine dinucleotide phosphate - reduced <=> 14-methyl-3-hydroxy-hexa-decanoyl-ACP + Nicotinamide adenine dinucleotide phosphate  (cytosol)
   Genes: ERR1022459.contigs.RAST.CDS.3370

31. 14-methyl-3-hydroxy-hexa-decanoyl-ACP hydro-lyase (3HAD14M16), EC 4.2.1.59
   14-methyl-3-hydroxy-hexa-decanoyl-ACP => 14-methyl-trans-hexa-dec-2-enoyl-ACP + Water  (cytosol)

32. 14-methyl-trans-hexa-dec-2-enoyl-ACPNAD+ oxidoreductase (A-specific) (EAR14M16x), EC 1.3.1.9
   14-methyl-trans-hexa-dec-2-enoyl-ACP + proton + Nicotinamide adenine dinucleotide - reduced => 14-methyl-hexa-decanoyl-ACP + Nicotinamide adenine dinucleotide  (cytosol)
   Genes: ERR1022459.contigs.RAST.CDS.3164

33. 11-methyl-dodecanoyl-ACPmalonyl-[acyl-carrier-protein] C-acyltransferase (decarboxylating) (3OAS11M12), EC 2.3.1.41
   11-methyl-dodecanoyl-ACP + proton + Malonyl-[acyl-carrier protein] => 13-methyl-3-oxo-tetra-decanoyl-ACP + acyl carrier protein + Carbon dioxide  (cytosol)
   Genes: (ERR1022459.contigs.RAST.CDS.4083 or ERR1022459.contigs.RAST.CDS.2193) and ERR1022459.contigs.RAST.CDS.865

34. 13-methyl-3-oxo-tetra-decanoyl-ACPNADP+ oxidoreductase (3OAR13M14), EC 1.1.1.100
   13-methyl-3-oxo-tetra-decanoyl-ACP + proton + Nicotinamide adenine dinucleotide phosphate - reduced <=> 13-methyl-3-hydroxy-tetra-decanoyl-ACP + Nicotinamide adenine dinucleotide phosphate  (cytosol)
   Genes: ERR1022459.contigs.RAST.CDS.3370

35. 13-methyl-3-hydroxy-tetra-decanoyl-ACP hydro-lyase (3HAD13M14), EC 4.2.1.59
   13-methyl-3-hydroxy-tetra-decanoyl-ACP => 13-methyl-trans-tetra-dec-2-enoyl-ACP + Water  (cytosol)

36. 13-methyl-trans-tetra-dec-2-enoyl-ACPNAD+ oxidoreductase (A-specific) (EAR13M14x), EC 1.3.1.9
   13-methyl-trans-tetra-dec-2-enoyl-ACP + proton + Nicotinamide adenine dinucleotide - reduced => 13-methyl-tetra-decanoyl-ACP + Nicotinamide adenine dinucleotide  (cytosol)
   Genes: ERR1022459.contigs.RAST.CDS.3164

37. 13-methyl-tetra-decanoyl-ACPmalonyl-[acyl-carrier-protein] C-acyltransferase (decarboxylating) (3OAS13M14), EC 2.3.1.41
   13-methyl-tetra-decanoyl-ACP + proton + Malonyl-[acyl-carrier protein] => 15-methyl-3-oxo-hexa-decanoyl-ACP + acyl carrier protein + Carbon dioxide  (cytosol)
   Genes: ERR1022459.contigs.RAST.CDS.865 and (ERR1022459.contigs.RAST.CDS.2193 or ERR1022459.contigs.RAST.CDS.4083)

38. 15-methyl-3-oxo-hexa-decanoyl-ACPNADP+ oxidoreductase (3OAR15M16), EC 1.1.1.100
   15-methyl-3-oxo-hexa-decanoyl-ACP + proton + Nicotinamide adenine dinucleotide phosphate - reduced <=> 15-methyl-3-hydroxy-hexa-decanoyl-ACP + Nicotinamide adenine dinucleotide phosphate  (cytosol)
   Genes: ERR1022459.contigs.RAST.CDS.3370

39. 15-methyl-3-hydroxy-hexa-decanoyl-ACP hydro-lyase (3HAD15M16), EC 4.2.1.59
   15-methyl-3-hydroxy-hexa-decanoyl-ACP => 15-methyl-trans-hexa-dec-2-enoyl-ACP + Water  (cytosol)

40. 15-methyl-trans-hexa-dec-2-enoyl-ACPNAD+ oxidoreductase (A-specific) (EAR15M16x), EC 1.3.1.9
   15-methyl-trans-hexa-dec-2-enoyl-ACP + proton + Nicotinamide adenine dinucleotide - reduced => 15-methyl-hexa-decanoyl-ACP + Nicotinamide adenine dinucleotide  (cytosol)
   Genes: ERR1022459.contigs.RAST.CDS.3164

41. 12-methyl-tridecanoyl-ACPmalonyl-[acyl-carrier-protein] C-acyltransferase (decarboxylating) (3OAS12M13), EC 2.3.1.41
   12-methyl-tridecanoyl-ACP + proton + Malonyl-[acyl-carrier protein] => 14-methyl-3-oxo-pentadecanoyl-ACP + acyl carrier protein + Carbon dioxide  (cytosol)
   Genes: (ERR1022459.contigs.RAST.CDS.2193 or ERR1022459.contigs.RAST.CDS.4083) and ERR1022459.contigs.RAST.CDS.865

42. 14-methyl-3-oxo-pentadecanoyl-ACPNADP+ oxidoreductase (3OAR14M15), EC 1.1.1.100
   14-methyl-3-oxo-pentadecanoyl-ACP + proton + Nicotinamide adenine dinucleotide phosphate - reduced <=> 14-methyl-3-hydroxy-pentadecanoyl-ACP + Nicotinamide adenine dinucleotide phosphate  (cytosol)
   Genes: ERR1022459.contigs.RAST.CDS.3370

43. 2-methylpropionyl-ACPmalonyl-[acyl-carrier-protein] C-acyltransferase (decarboxylating) (3OAS2M3), EC 2.3.1.41
   2-methylpropionyl-ACP,isobutyryl-ACP + proton + Malonyl-[acyl-carrier protein] => 4-methyl-3-oxo-pentanoyl-ACP + acyl carrier protein + Carbon dioxide  (cytosol)
   Genes: (ERR1022459.contigs.RAST.CDS.2193 or ERR1022459.contigs.RAST.CDS.4083) and ERR1022459.contigs.RAST.CDS.865

44. 4-methyl-3-oxo-pentanoyl-ACPNADP+ oxidoreductase (3OAR4M5), EC 1.1.1.100
   4-methyl-3-oxo-pentanoyl-ACP + proton + Nicotinamide adenine dinucleotide phosphate - reduced <=> 4-methyl-3-hydroxy-pentanoyl-ACP + Nicotinamide adenine dinucleotide phosphate  (cytosol)
   Genes: ERR1022459.contigs.RAST.CDS.3370

45. 3-methylbutanoyl-ACPmalonyl-[acyl-carrier-protein] C-acyltransferase (decarboxylating) (3OAS3M4), EC 2.3.1.41
   3-methylbutanoyl-ACP,isovaleryl-ACP + proton + Malonyl-[acyl-carrier protein] => 5-methyl-3-oxo-hexanoyl-ACP + acyl carrier protein + Carbon dioxide  (cytosol)
   Genes: ERR1022459.contigs.RAST.CDS.865 and (ERR1022459.contigs.RAST.CDS.4083 or ERR1022459.contigs.RAST.CDS.2193)

46. 5-methyl-3-oxo-hexanoyl-ACPNADP+ oxidoreductase (3OAR5M6), EC 1.1.1.100
   5-methyl-3-oxo-hexanoyl-ACP + proton + Nicotinamide adenine dinucleotide phosphate - reduced <=> 5-methyl-3-hydroxy-hexanoyl-ACP + Nicotinamide adenine dinucleotide phosphate  (cytosol)
   Genes: ERR1022459.contigs.RAST.CDS.3370

47. 5-methyl-3-hydroxy-hexanoyl-ACP hydro-lyase (3HAD5M6), EC 4.2.1.59
   5-methyl-3-hydroxy-hexanoyl-ACP => 5-methyl-trans-hex-2-enoyl-ACP + Water  (cytosol)

48. 5-methyl-trans-hex-2-enoyl-ACPNAD+ oxidoreductase (A-specific) (EAR5M6x), EC 1.3.1.9
   5-methyl-trans-hex-2-enoyl-ACP + proton + Nicotinamide adenine dinucleotide - reduced => 5-methyl-hexanoyl-ACP + Nicotinamide adenine dinucleotide  (cytosol)
   Genes: ERR1022459.contigs.RAST.CDS.3164

49. 5-methyl-hexanoyl-ACPmalonyl-[acyl-carrier-protein] C-acyltransferase (decarboxylating) (3OAS5M6), EC 2.3.1.41
   5-methyl-hexanoyl-ACP + proton + Malonyl-[acyl-carrier protein] => 7-methyl-3-oxo-octanoyl-ACP + acyl carrier protein + Carbon dioxide  (cytosol)
   Genes: (ERR1022459.contigs.RAST.CDS.2193 or ERR1022459.contigs.RAST.CDS.4083) and ERR1022459.contigs.RAST.CDS.865

50. 7-methyl-3-oxo-octanoyl-ACPNADP+ oxidoreductase (3OAR7M8), EC 1.1.1.100
   7-methyl-3-oxo-octanoyl-ACP + proton + Nicotinamide adenine dinucleotide phosphate - reduced <=> 7-methyl-3-hydroxy-octanoyl-ACP + Nicotinamide adenine dinucleotide phosphate  (cytosol)
   Genes: ERR1022459.contigs.RAST.CDS.3370

51. 7-methyl-3-hydroxy-octanoyl-ACP hydro-lyase (3HAD7M8), EC 4.2.1.59
   7-methyl-3-hydroxy-octanoyl-ACP => 7-methyl-trans-oct-2-enoyl-ACP + Water  (cytosol)

52. 7-methyl-trans-oct-2-enoyl-ACPNAD+ oxidoreductase (A-specific) (EAR7M8x), EC 1.3.1.9
   7-methyl-trans-oct-2-enoyl-ACP + proton + Nicotinamide adenine dinucleotide - reduced => 7-methyl-octanoyl-ACP + Nicotinamide adenine dinucleotide  (cytosol)
   Genes: ERR1022459.contigs.RAST.CDS.3164

53. 7-methyl-octanoyl-ACPmalonyl-[acyl-carrier-protein] C-acyltransferase (decarboxylating) (3OAS7M8), EC 2.3.1.41
   7-methyl-octanoyl-ACP + proton + Malonyl-[acyl-carrier protein] => 9-methyl-3-oxo-decanoyl-ACP + acyl carrier protein + Carbon dioxide  (cytosol)
   Genes: (ERR1022459.contigs.RAST.CDS.2193 or ERR1022459.contigs.RAST.CDS.4083) and ERR1022459.contigs.RAST.CDS.865

54. 9-methyl-3-oxo-decanoyl-ACPNADP+ oxidoreductase (3OAR9M10), EC 1.1.1.100
   9-methyl-3-oxo-decanoyl-ACP + proton + Nicotinamide adenine dinucleotide phosphate - reduced <=> 9-methyl-3-hydroxy-decanoyl-ACP + Nicotinamide adenine dinucleotide phosphate  (cytosol)
   Genes: ERR1022459.contigs.RAST.CDS.3370

55. 9-methyl-3-hydroxy-decanoyl-ACP hydro-lyase (3HAD9M10), EC 4.2.1.59
   9-methyl-3-hydroxy-decanoyl-ACP => 9-methyl-trans-dec-2-enoyl-ACP + Water  (cytosol)

56. 9-methyl-trans-dec-2-enoyl-ACPNAD+ oxidoreductase (A-specific) (EAR9M10x), EC 1.3.1.9
   9-methyl-trans-dec-2-enoyl-ACP + proton + Nicotinamide adenine dinucleotide - reduced => 9-methyl-decanoyl-ACP + Nicotinamide adenine dinucleotide  (cytosol)
   Genes: ERR1022459.contigs.RAST.CDS.3164

57. 9-methyl-decanoyl-ACPmalonyl-[acyl-carrier-protein] C-acyltransferase (decarboxylating) (3OAS9M10), EC 2.3.1.41
   9-methyl-decanoyl-ACP + proton + Malonyl-[acyl-carrier protein] => 11-methyl-3-oxo-dodecanoyl-ACP + acyl carrier protein + Carbon dioxide  (cytosol)
   Genes: (ERR1022459.contigs.RAST.CDS.4083 or ERR1022459.contigs.RAST.CDS.2193) and ERR1022459.contigs.RAST.CDS.865

58. 11-methyl-3-oxo-dodecanoyl-ACPNADP+ oxidoreductase (3OAR11M12), EC 1.1.1.100
   11-methyl-3-oxo-dodecanoyl-ACP + proton + Nicotinamide adenine dinucleotide phosphate - reduced <=> 11-methyl-3-hydroxy-dodecanoyl-ACP + Nicotinamide adenine dinucleotide phosphate  (cytosol)
   Genes: ERR1022459.contigs.RAST.CDS.3370

59. 11-methyl-3-hydroxy-dodecanoyl-ACP hydro-lyase (3HAD11M12), EC 4.2.1.59
   11-methyl-3-hydroxy-dodecanoyl-ACP => 11-methyl-trans-dodec-2-enoyl-ACP + Water  (cytosol)

60. 11-methyl-trans-dodec-2-enoyl-ACPNAD+ oxidoreductase (A-specific) (EAR11M12x), EC 1.3.1.9
   11-methyl-trans-dodec-2-enoyl-ACP + proton + Nicotinamide adenine dinucleotide - reduced => 11-methyl-dodecanoyl-ACP + Nicotinamide adenine dinucleotide  (cytosol)
   Genes: ERR1022459.contigs.RAST.CDS.3164

61. 4-methyl-3-oxo-hexanoyl-ACPmalonyl-[acyl-carrier-protein] C-acyltransferase (decarboxylating) (3OAS4M3O6), EC 2.3.1.41
   2-methylbutanoyl-ACP,2-methylbutyryl-ACP + proton + Malonyl-[acyl-carrier protein] => 4-methyl-3-oxo-hexanoyl-ACP + acyl carrier protein + Carbon dioxide  (cytosol)
   Genes: ERR1022459.contigs.RAST.CDS.865 and (ERR1022459.contigs.RAST.CDS.4083 or ERR1022459.contigs.RAST.CDS.2193)

62. 4-methyl-3-oxo-hexanoyl-ACPNADP+ oxidoreductase (3OAR4M6), EC 1.1.1.100
   4-methyl-3-oxo-hexanoyl-ACP + proton + Nicotinamide adenine dinucleotide phosphate - reduced <=> 4-methyl-3-hydroxy-hexanoyl-ACP + Nicotinamide adenine dinucleotide phosphate  (cytosol)
   Genes: ERR1022459.contigs.RAST.CDS.3370

63. 4-methyl-3-hydroxy-hexanoyl-ACP hydro-lyase (3HAD4M6), EC 4.2.1.59
   4-methyl-3-hydroxy-hexanoyl-ACP => 4-methyl-trans-hex-2-enoyl-ACP + Water  (cytosol)

64. 4-methyl-trans-hex-2-enoyl-ACPNAD+ oxidoreductase (A-specific) (EAR4M6x), EC 1.3.1.9
   4-methyl-trans-hex-2-enoyl-ACP + proton + Nicotinamide adenine dinucleotide - reduced => 4-methyl-hexanoyl-ACP + Nicotinamide adenine dinucleotide  (cytosol)
   Genes: ERR1022459.contigs.RAST.CDS.3164

65. 4-methyl-hexanoyl-ACPmalonyl-[acyl-carrier-protein] C-acyltransferase (decarboxylating) (3OAS4M6), EC 2.3.1.41
   4-methyl-hexanoyl-ACP + proton + Malonyl-[acyl-carrier protein] => 6-methyl-3-oxo-octanoyl-ACP + acyl carrier protein + Carbon dioxide  (cytosol)
   Genes: ERR1022459.contigs.RAST.CDS.865 and (ERR1022459.contigs.RAST.CDS.4083 or ERR1022459.contigs.RAST.CDS.2193)

66. 6-methyl-3-oxo-octanoyl-ACPNADP+ oxidoreductase (3OAR6M8), EC 1.1.1.100
   6-methyl-3-oxo-octanoyl-ACP + proton + Nicotinamide adenine dinucleotide phosphate - reduced <=> 6-methyl-3-hydroxy-octanoyl-ACP + Nicotinamide adenine dinucleotide phosphate  (cytosol)
   Genes: ERR1022459.contigs.RAST.CDS.3370

67. 6-methyl-3-hydroxy-octanoyl-ACP hydro-lyase (3HAD6M8), EC 4.2.1.59
   6-methyl-3-hydroxy-octanoyl-ACP => 6-methyl-trans-oct-2-enoyl-ACP + Water  (cytosol)

68. 6-methyl-trans-oct-2-enoyl-ACPNAD+ oxidoreductase (A-specific) (EAR6M8x), EC 1.3.1.9
   6-methyl-trans-oct-2-enoyl-ACP + proton + Nicotinamide adenine dinucleotide - reduced => 6-methyl-octanoyl-ACP + Nicotinamide adenine dinucleotide  (cytosol)
   Genes: ERR1022459.contigs.RAST.CDS.3164

69. 6-methyl-octanoyl-ACPmalonyl-[acyl-carrier-protein] C-acyltransferase (decarboxylating) (3OAS6M8), EC 2.3.1.41
   6-methyl-octanoyl-ACP + proton + Malonyl-[acyl-carrier protein] => 8-methyl-3-oxo-decanoyl-ACP + acyl carrier protein + Carbon dioxide  (cytosol)
   Genes: ERR1022459.contigs.RAST.CDS.865 and (ERR1022459.contigs.RAST.CDS.2193 or ERR1022459.contigs.RAST.CDS.4083)

70. 8-methyl-3-oxo-decanoyl-ACPNADP+ oxidoreductase (3OAR8M10), EC 1.1.1.100
   8-methyl-3-oxo-decanoyl-ACP + proton + Nicotinamide adenine dinucleotide phosphate - reduced <=> 8-methyl-3-hydroxy-decanoyl-ACP + Nicotinamide adenine dinucleotide phosphate  (cytosol)
   Genes: ERR1022459.contigs.RAST.CDS.3370

71. 8-methyl-3-hydroxy-decanoyl-ACP hydro-lyase (3HAD8M10), EC 4.2.1.59
   8-methyl-3-hydroxy-decanoyl-ACP => 8-methyl-trans-dec-2-enoyl-ACP + Water  (cytosol)

72. 8-methyl-trans-dec-2-enoyl-ACPNAD+ oxidoreductase (A-specific) (EAR8M10x), EC 1.3.1.9
   8-methyl-trans-dec-2-enoyl-ACP + proton + Nicotinamide adenine dinucleotide - reduced => 8-methyl-decanoyl-ACP + Nicotinamide adenine dinucleotide  (cytosol)
   Genes: ERR1022459.contigs.RAST.CDS.3164

73. 8-methyl-decanoyl-ACPmalonyl-[acyl-carrier-protein] C-acyltransferase (decarboxylating) (3OAS8M10), EC 2.3.1.41
   8-methyl-decanoyl-ACP + proton + Malonyl-[acyl-carrier protein] => 10-methyl-3-oxo-dodecanoyl-ACP + acyl carrier protein + Carbon dioxide  (cytosol)
   Genes: (ERR1022459.contigs.RAST.CDS.4083 or ERR1022459.contigs.RAST.CDS.2193) and ERR1022459.contigs.RAST.CDS.865

74. 10-methyl-3-oxo-dodecanoyl-ACPNADP+ oxidoreductase (3OAR10M12), EC 1.1.1.100
   10-methyl-3-oxo-dodecanoyl-ACP + proton + Nicotinamide adenine dinucleotide phosphate - reduced <=> 10-methyl-3-hydroxy-dodecanoyl-ACP + Nicotinamide adenine dinucleotide phosphate  (cytosol)
   Genes: ERR1022459.contigs.RAST.CDS.3370

75. 10-methyl-3-hydroxy-dodecanoyl-ACP hydro-lyase (3HAD10M12), EC 4.2.1.59
   10-methyl-3-hydroxy-dodecanoyl-ACP => 10-methyl-trans-dodec-2-enoyl-ACP + Water  (cytosol)

76. 10-methyl-trans-dodec-2-enoyl-ACPNAD+ oxidoreductase (A-specific) (EAR10M12x), EC 1.3.1.9
   10-methyl-trans-dodec-2-enoyl-ACP + proton + Nicotinamide adenine dinucleotide - reduced => 10-methyl-dodecanoyl-ACP + Nicotinamide adenine dinucleotide  (cytosol)
   Genes: ERR1022459.contigs.RAST.CDS.3164

77. 4-methyl-pentanoyl-ACPmalonyl-[acyl-carrier-protein] C-acyltransferase (decarboxylating) (3OAS4M5), EC 2.3.1.41
   4-methyl-pentanoyl-ACP + proton + Malonyl-[acyl-carrier protein] => 6-methyl-3-oxo-heptanoyl-ACP + acyl carrier protein + Carbon dioxide  (cytosol)
   Genes: (ERR1022459.contigs.RAST.CDS.4083 or ERR1022459.contigs.RAST.CDS.2193) and ERR1022459.contigs.RAST.CDS.865

78. 6-methyl-3-oxo-heptanoyl-ACPNADP+ oxidoreductase (3OAR6M7), EC 1.1.1.100
   6-methyl-3-oxo-heptanoyl-ACP + proton + Nicotinamide adenine dinucleotide phosphate - reduced <=> 6-methyl-3-hydroxy-heptanoyl-ACP + Nicotinamide adenine dinucleotide phosphate  (cytosol)
   Genes: ERR1022459.contigs.RAST.CDS.3370

79. 3-oxoacyl-[acyl-carrier-protein] synthase (n-C6:0) (3OAS60), EC 2.3.1.41
   Butyryl-ACP (n-C4:0ACP) + proton + Malonyl-[acyl-carrier protein] => 3-Oxohexanoyl-[acyl-carrier protein] + acyl carrier protein + Carbon dioxide  (cytosol)
   Genes: (ERR1022459.contigs.RAST.CDS.4083 or ERR1022459.contigs.RAST.CDS.2193) and ERR1022459.contigs.RAST.CDS.865

80. 3-oxoacyl-[acyl-carrier-protein] reductase (n-C6:0) (3OAR60), EC 1.1.1.100
   3-Oxohexanoyl-[acyl-carrier protein] + proton + Nicotinamide adenine dinucleotide phosphate - reduced <=> (R)-3-Hydroxyhexanoyl-[acyl-carrier protein] + Nicotinamide adenine dinucleotide phosphate  (cytosol)
   Genes: ERR1022459.contigs.RAST.CDS.3370

81. 3-hydroxyacyl-[acyl-carrier-protein] dehydratase (n-C6:0) (3HAD60), EC 4.2.1.59
   (R)-3-Hydroxyhexanoyl-[acyl-carrier protein] => Water + trans-Hex-2-enoyl-[acyl-carrier protein]  (cytosol)

82. enoyl-[acyl-carrier-protein] reductase (NADH) (n-C6:0) (EAR60x), EC 1.3.1.9
   proton + Nicotinamide adenine dinucleotide - reduced + trans-Hex-2-enoyl-[acyl-carrier protein] => Hexanoyl-ACP (n-C6:0ACP) + Nicotinamide adenine dinucleotide  (cytosol)
   Genes: ERR1022459.contigs.RAST.CDS.3164

83. 3-oxoacyl-[acyl-carrier-protein] synthase (n-C8:0) (3OAS80), EC 2.3.1.41
   proton + Hexanoyl-ACP (n-C6:0ACP) + Malonyl-[acyl-carrier protein] => 3-Oxooctanoyl-[acyl-carrier protein] + acyl carrier protein + Carbon dioxide  (cytosol)
   Genes: ERR1022459.contigs.RAST.CDS.865 and (ERR1022459.contigs.RAST.CDS.2193 or ERR1022459.contigs.RAST.CDS.4083)

84. 3-oxoacyl-[acyl-carrier-protein] reductase (n-C8:0) (3OAR80), EC 1.1.1.100
   3-Oxooctanoyl-[acyl-carrier protein] + proton + Nicotinamide adenine dinucleotide phosphate - reduced <=> (R)-3-Hydroxyoctanoyl-[acyl-carrier protein] + Nicotinamide adenine dinucleotide phosphate  (cytosol)
   Genes: ERR1022459.contigs.RAST.CDS.3370

85. 3-hydroxyacyl-[acyl-carrier-protein] dehydratase (n-C8:0) (3HAD80), EC 4.2.1.59
   (R)-3-Hydroxyoctanoyl-[acyl-carrier protein] => Water + trans-Oct-2-enoyl-[acyl-carrier protein]  (cytosol)

86. enoyl-[acyl-carrier-protein] reductase (NADH) (n-C8:0) (EAR80x), EC 1.3.1.9
   proton + Nicotinamide adenine dinucleotide - reduced + trans-Oct-2-enoyl-[acyl-carrier protein] => Nicotinamide adenine dinucleotide + Octanoyl-ACP (n-C8:0ACP)  (cytosol)
   Genes: ERR1022459.contigs.RAST.CDS.3164

87. 6-methyl-heptanoyl-ACPmalonyl-[acyl-carrier-protein] C-acyltransferase (decarboxylating) (3OAS6M7), EC 2.3.1.41
   6-methyl-heptanoyl-ACP + proton + Malonyl-[acyl-carrier protein] => 8-methyl-3-oxo-nonanoyl-ACP + acyl carrier protein + Carbon dioxide  (cytosol)
   Genes: ERR1022459.contigs.RAST.CDS.865 and (ERR1022459.contigs.RAST.CDS.4083 or ERR1022459.contigs.RAST.CDS.2193)

88. 8-methyl-3-oxo-nonanoyl-ACPNADP+ oxidoreductase (3OAR8M9), EC 1.1.1.100
   8-methyl-3-oxo-nonanoyl-ACP + proton + Nicotinamide adenine dinucleotide phosphate - reduced <=> 8-methyl-3-hydroxy-nonanoyl-ACP + Nicotinamide adenine dinucleotide phosphate  (cytosol)
   Genes: ERR1022459.contigs.RAST.CDS.3370

89. 8-methyl-nonanoyl-ACPmalonyl-[acyl-carrier-protein] C-acyltransferase (decarboxylating) (3OAS8M9), EC 2.3.1.41
   8-methyl-nonanoyl-ACP + proton + Malonyl-[acyl-carrier protein] => 10-methyl-3-oxo-undecanoyl-ACP + acyl carrier protein + Carbon dioxide  (cytosol)
   Genes: ERR1022459.contigs.RAST.CDS.865 and (ERR1022459.contigs.RAST.CDS.2193 or ERR1022459.contigs.RAST.CDS.4083)

90. 10-methyl-3-oxo-undecanoyl-ACPNADP+ oxidoreductase (3OAR10M11), EC 1.1.1.100
   10-methyl-3-oxo-undecanoyl-ACP + proton + Nicotinamide adenine dinucleotide phosphate - reduced <=> 10-methyl-3-hydroxy-undecanoyl-ACP + Nicotinamide adenine dinucleotide phosphate  (cytosol)
   Genes: ERR1022459.contigs.RAST.CDS.3370

91. beta-ketoacyl-ACP synthase (KAS14), EC 2.3.1.41
   Acetyl-ACP + proton + Malonyl-[acyl-carrier protein] => acyl carrier protein + Acetoacetyl-ACP + Carbon dioxide  (cytosol)
   Genes: ERR1022459.contigs.RAST.CDS.865 and (ERR1022459.contigs.RAST.CDS.4083 or ERR1022459.contigs.RAST.CDS.2193)

92. 3-oxoacyl-[acyl-carrier-protein] reductase (n-C4:0) (3OAR40), EC 1.1.1.100
   Acetoacetyl-ACP + proton + Nicotinamide adenine dinucleotide phosphate - reduced <=> (3R)-3-Hydroxyacyl-[acyl-carrier protein] + Nicotinamide adenine dinucleotide phosphate  (cytosol)
   Genes: ERR1022459.contigs.RAST.CDS.3370

93. 3-hydroxyacyl-[acyl-carrier-protein] dehydratase (n-C4:0) (3HAD40), EC 4.2.1.59
   (3R)-3-Hydroxyacyl-[acyl-carrier protein] => But-2-enoyl-[acyl-carrier protein] + Water  (cytosol)

94. enoyl-[acyl-carrier-protein] reductase (NADH) (n-C4:0) (EAR40x), EC 1.3.1.9
   But-2-enoyl-[acyl-carrier protein] + proton + Nicotinamide adenine dinucleotide - reduced => Butyryl-ACP (n-C4:0ACP) + Nicotinamide adenine dinucleotide  (cytosol)
   Genes: ERR1022459.contigs.RAST.CDS.3164

95. 12-methyl-trans-tridec-2-enoyl-ACPNAD+ oxidoreductase (A-specific) (EAR12M13x), EC 1.3.1.9
   12-methyl-trans-tridec-2-enoyl-ACP + proton + Nicotinamide adenine dinucleotide - reduced => 12-methyl-tridecanoyl-ACP + Nicotinamide adenine dinucleotide  (cytosol)
   Genes: ERR1022459.contigs.RAST.CDS.3164

96. 14-methyl-trans-pentadec-2-enoyl-ACPNAD+ oxidoreductase (A-specific) (EAR14M15x), EC 1.3.1.9
   14-methyl-trans-pentadec-2-enoyl-ACP + proton + Nicotinamide adenine dinucleotide - reduced => 14-methyl-pentadecanoyl-ACP + Nicotinamide adenine dinucleotide  (cytosol)
   Genes: ERR1022459.contigs.RAST.CDS.3164

97. 4-methyl-trans-pent-2-enoyl-ACPNAD+ oxidoreductase (A-specific) (EAR4M5x), EC 1.3.1.9
   4-methyl-trans-pent-2-enoyl-ACP + proton + Nicotinamide adenine dinucleotide - reduced => 4-methyl-pentanoyl-ACP + Nicotinamide adenine dinucleotide  (cytosol)
   Genes: ERR1022459.contigs.RAST.CDS.3164

98. 6-methyl-trans-hept-2-enoyl-ACPNAD+ oxidoreductase (A-specific) (EAR6M7x), EC 1.3.1.9
   6-methyl-trans-hept-2-enoyl-ACP + proton + Nicotinamide adenine dinucleotide - reduced => 6-methyl-heptanoyl-ACP + Nicotinamide adenine dinucleotide  (cytosol)
   Genes: ERR1022459.contigs.RAST.CDS.3164

99. 8-methyl-trans-non-2-enoyl-ACPNAD+ oxidoreductase (A-specific) (EAR8M9x), EC 1.3.1.9
   8-methyl-trans-non-2-enoyl-ACP + proton + Nicotinamide adenine dinucleotide - reduced => 8-methyl-nonanoyl-ACP + Nicotinamide adenine dinucleotide  (cytosol)
   Genes: ERR1022459.contigs.RAST.CDS.3164

100. Fatty-Acid- Coenzyme A Ligase (Tetradecanoate) (FACOAL140i), EC 6.2.1.3
   ATP + Coenzyme A + tetradecanoate (n-C14:0) => AMP + Diphosphate + Tetradecanoyl-CoA (n-C14:0CoA)  (cytosol)
   Genes: ERR1022459.contigs.RAST.CDS.177 or ERR1022459.contigs.RAST.CDS.3618 or ERR1022459.contigs.RAST.CDS.498 or ERR1022459.contigs.RAST.CDS.1906 or ERR1022459.contigs.RAST.CDS.4362

101. C160 Fatty Acid Activation (FACOAL160i), EC 6.2.1.3
   ATP + Coenzyme A + Hexadecanoate (n-C16:0) => AMP + Palmitoyl-CoA (n-C16:0CoA) + Diphosphate  (cytosol)
   Genes: ERR1022459.contigs.RAST.CDS.4362 or ERR1022459.contigs.RAST.CDS.1906 or ERR1022459.contigs.RAST.CDS.498 or ERR1022459.contigs.RAST.CDS.3618 or ERR1022459.contigs.RAST.CDS.177

102. Fatty-Acid- Coenzyme A Ligase (Hexadecenoate) (FACOAL161)
   ATP + Coenzyme A + Hexadecenoate (n-C16:1) <=> AMP + Hexadecenoyl-CoA (n-C16:1CoA) + Diphosphate  (cytosol)
   Genes: ERR1022459.contigs.RAST.CDS.1906 or ERR1022459.contigs.RAST.CDS.498 or ERR1022459.contigs.RAST.CDS.4362 or ERR1022459.contigs.RAST.CDS.3618 or ERR1022459.contigs.RAST.CDS.177

103. C180 Fatty Acid Activation (FACOAL180i), EC 6.2.1.3
   ATP + Coenzyme A + octadecanoate (n-C18:0) => AMP + Diphosphate + Stearoyl-CoA (n-C18:0CoA)  (cytosol)
   Genes: ERR1022459.contigs.RAST.CDS.177 or ERR1022459.contigs.RAST.CDS.3618 or ERR1022459.contigs.RAST.CDS.498 or ERR1022459.contigs.RAST.CDS.1906 or ERR1022459.contigs.RAST.CDS.4362

104. C181 Fatty Acid Activation (FACOAL181i), EC 6.2.1.3
   ATP + Coenzyme A + octadecenoate (n-C18:1) => AMP + Octadecenoyl-CoA (n-C18:1CoA) + Diphosphate  (cytosol)
   Genes: ERR1022459.contigs.RAST.CDS.1906 or ERR1022459.contigs.RAST.CDS.498 or ERR1022459.contigs.RAST.CDS.4362 or ERR1022459.contigs.RAST.CDS.3618 or ERR1022459.contigs.RAST.CDS.177

105. fatty-acid--CoA ligase (ANTEISO15) (FACOALAI15), EC 6.2.1.3
   ATP + Coenzyme A + Fatty acid (Anteiso-C15:0) <=> fa4coa,Anteiso-C15:0 CoA Anteisopentadecanoyl-CoA + AMP + Diphosphate  (cytosol)
   Genes: ERR1022459.contigs.RAST.CDS.1906 or ERR1022459.contigs.RAST.CDS.498 or ERR1022459.contigs.RAST.CDS.4362 or ERR1022459.contigs.RAST.CDS.3618 or ERR1022459.contigs.RAST.CDS.177

106. fatty-acid--CoA ligase (ANTEISO17) (FACOALAI17), EC 6.2.1.3
   ATP + Coenzyme A + Fatty acid (Anteiso-C17:0) <=> fa12coa,Anteiso-C17:0 CoA Anteisoheptadecanoyl-CoA + AMP + Diphosphate  (cytosol)
   Genes: ERR1022459.contigs.RAST.CDS.177 or ERR1022459.contigs.RAST.CDS.4362 or ERR1022459.contigs.RAST.CDS.498 or ERR1022459.contigs.RAST.CDS.1906 or ERR1022459.contigs.RAST.CDS.3618

107. fatty-acid--CoA ligase (ISO14) (FACOALI14), EC 6.2.1.3
   ATP + Coenzyme A + Fatty acid (Iso-C14:0) <=> AMP + fa1coa,Iso-C14:0 CoA Isotetradecanoyl-CoA + Diphosphate  (cytosol)
   Genes: ERR1022459.contigs.RAST.CDS.4362 or ERR1022459.contigs.RAST.CDS.498 or ERR1022459.contigs.RAST.CDS.1906 or ERR1022459.contigs.RAST.CDS.3618 or ERR1022459.contigs.RAST.CDS.177

108. fatty-acid--CoA ligase (ISO15) (FACOALI15), EC 6.2.1.3
   ATP + Coenzyme A + Fatty acid (Iso-C15:0) <=> AMP + fa3coa,Iso-C15:0 CoA Isopentadecanoyl-CoA + Diphosphate  (cytosol)
   Genes: ERR1022459.contigs.RAST.CDS.3618 or ERR1022459.contigs.RAST.CDS.4362 or ERR1022459.contigs.RAST.CDS.1906 or ERR1022459.contigs.RAST.CDS.498 or ERR1022459.contigs.RAST.CDS.177

109. fatty-acid--CoA ligase (ISO16) (FACOALI16), EC 6.2.1.3
   ATP + Coenzyme A + Fatty acid (iso-C16:0) <=> AMP + fa6coa,Iso-C16:0 CoA Isohexadecanoyl-CoA + Diphosphate  (cytosol)
   Genes: ERR1022459.contigs.RAST.CDS.4362 or ERR1022459.contigs.RAST.CDS.498 or ERR1022459.contigs.RAST.CDS.1906 or ERR1022459.contigs.RAST.CDS.3618 or ERR1022459.contigs.RAST.CDS.177

110. fatty-acid--CoA ligase (ISO17) (FACOALI17), EC 6.2.1.3
   ATP + Coenzyme A + Fatty acid (Iso-C17:0) <=> AMP + fa11coa, Iso-C17:0 CoA Isoheptadecanoyl-CoA + Diphosphate  (cytosol)
   Genes: ERR1022459.contigs.RAST.CDS.177 or ERR1022459.contigs.RAST.CDS.3618 or ERR1022459.contigs.RAST.CDS.1906 or ERR1022459.contigs.RAST.CDS.498 or ERR1022459.contigs.RAST.CDS.4362